amino acid metabolism > synthesis > branched chain group > isoleucine specific
Chlamydomonas reinhardtii, MapMan bin assignment (MapMan 3, JGI v5.5)

Identifier: 13.1.4.5
Parent bin: amino acid metabolism > synthesis > branched chain group

Genes assigned to this bin (1):
- CHLRE_06g278101v5 (uncharacterized protein)
